Clusters of the STRING functional association network
Organism: Campylobacter coli

Isoprenoid metabolic process: ALU98660.1 (Farnesyl diphosphate synthase); ispDF (Bifunctional enzyme IspD/IspF); dxr (1-deoxy-D-xylulose 5-phosphate reductoisomerase); ispE (4-diphosphocytidyl-2-C-methyl-D-erythritol kinase); ispH (4-hydroxy-3-methylbut-2-enyl diphosphate reductase); uppS (Isoprenyl transferase); ispG (4-hydroxy-3-methylbut-2-en-1-yl diphosphate synthase); ispB (Octaprenyl-diphosphate synthase); dxs (1-deoxy-D-xylulose-5-phosphate synthase); uppP (Undecaprenyl-diphosphatase)
Isoprene biosynthesis: ispDF (Bifunctional enzyme IspD/IspF); dxr (1-deoxy-D-xylulose 5-phosphate reductoisomerase); ispH (4-hydroxy-3-methylbut-2-enyl diphosphate reductase); ispG (4-hydroxy-3-methylbut-2-en-1-yl diphosphate synthase); dxs (1-deoxy-D-xylulose-5-phosphate synthase)
Mixed, incl. Oxidative phosphorylation, and Fatty acid biosynthetic process: appA (Oligopeptide-binding protein AppA precursor); dppB (Dipeptide transport system permease protein DppB); dppC (Dipeptide transport system permease protein DppC); oppD (Oligopeptide transport ATP-binding protein OppD); nikE (Nickel import ATP-binding protein NikE); ndhC (NAD(P)H-quinone oxidoreductase subunit 3); nqo6 (NADH-quinone oxidoreductase subunit 6); nuoC1 (NADH-quinone oxidoreductase subunit C 1); nuoD (NADH-quinone oxidoreductase subunit D); ALU98746.1 (Hypothetical protein); ALU98747.1 (Hypothetical protein); hndD (NADP-reducing hydrogenase subunit HndC); nuoH (NADH-quinone oxidoreductase subunit H); nuoI (NADH-quinone oxidoreductase subunit I); nuoJ (NADH-quinone oxidoreductase subunit J); nuoK (NADH-quinone oxidoreductase subunit K); nuoL (NADH-quinone oxidoreductase subunit 12); nuoM (NADH-quinone oxidoreductase subunit M); nuoN (NADH-quinone oxidoreductase subunit N); ALU98756.1 (Hypothetical protein); ALU98797.1 (Hypothetical protein); coaE (Dephospho-CoA kinase); ALU98801.1 (Hypothetical protein); acpS (Holo-[acyl-carrier-protein] synthase); fabI (Enoyl-[acyl-carrier-protein] reductase [NADH] FabI); cdsA (Phosphatidate cytidylyltransferase); ALU99018.1 (Hypothetical protein); fabH_1 (3-oxoacyl-[acyl-carrier-protein] synthase 3); ALU99020.1 (Hypothetical protein); ALU99021.1 (Hypothetical protein); ALU99022.1 (Methyltransferase domain protein); ALU99023.1 (Hypothetical protein); ALU99024.1 (Aminoglycoside 3-N-acetyltransferase); gpsA (Glycerol-3-phosphate dehydrogenase [NAD(P)+]); petA (Ubiquinol-cytochrome c reductase iron-sulfur subunit); petB (Cytochrome b); ALU99153.1 (Cytochrome C1 family protein); ALU99367.1 (Fatty acid biosynthesis transcriptional regulator); ALU99540.1 (Peptidase M16 inactive domain protein); ALV00073.1 (Hypothetical protein); ALV00083.1 (Hypothetical protein); ALV00084.1 (Hypothetical protein); ALV00093.1 (Hypothetical protein); yceG (Putative aminodeoxychorismate lyase); plsC (1-acyl-sn-glycerol-3-phosphate acyltransferase); ALV00157.1 (Peptidase M16 inactive domain protein); fabF (3-oxoacyl-[acyl-carrier-protein] synthase 2); acpP (Acyl carrier protein); fabG (3-oxoacyl-[acyl-carrier-protein] reductase FabG); der (GTPase Der); plsY (Glycerol-3-phosphate acyltransferase); fdx (Ferredoxin); yfhL (Putative ferredoxin-like protein YfhL); plsX (Phosphate acyltransferase); fabH_2 (3-oxoacyl-[acyl-carrier-protein] synthase 3); dgkA (Diacylglycerol kinase); mntP (Putative manganese efflux pump MntP); fabD (Malonyl CoA-acyl carrier protein transacylase)
Mixed, incl. Oxidative phosphorylation, and Fatty acid biosynthetic process: appA (Oligopeptide-binding protein AppA precursor); dppB (Dipeptide transport system permease protein DppB); dppC (Dipeptide transport system permease protein DppC); oppD (Oligopeptide transport ATP-binding protein OppD); nikE (Nickel import ATP-binding protein NikE); ndhC (NAD(P)H-quinone oxidoreductase subunit 3); nqo6 (NADH-quinone oxidoreductase subunit 6); nuoC1 (NADH-quinone oxidoreductase subunit C 1); nuoD (NADH-quinone oxidoreductase subunit D); ALU98746.1 (Hypothetical protein); ALU98747.1 (Hypothetical protein); hndD (NADP-reducing hydrogenase subunit HndC); nuoH (NADH-quinone oxidoreductase subunit H); nuoI (NADH-quinone oxidoreductase subunit I); nuoJ (NADH-quinone oxidoreductase subunit J); nuoK (NADH-quinone oxidoreductase subunit K); nuoL (NADH-quinone oxidoreductase subunit 12); nuoM (NADH-quinone oxidoreductase subunit M); nuoN (NADH-quinone oxidoreductase subunit N); ALU98756.1 (Hypothetical protein); fabI (Enoyl-[acyl-carrier-protein] reductase [NADH] FabI); cdsA (Phosphatidate cytidylyltransferase); ALU99018.1 (Hypothetical protein); fabH_1 (3-oxoacyl-[acyl-carrier-protein] synthase 3); ALU99020.1 (Hypothetical protein); ALU99021.1 (Hypothetical protein); ALU99022.1 (Methyltransferase domain protein); ALU99023.1 (Hypothetical protein); ALU99024.1 (Aminoglycoside 3-N-acetyltransferase); gpsA (Glycerol-3-phosphate dehydrogenase [NAD(P)+]); petA (Ubiquinol-cytochrome c reductase iron-sulfur subunit); petB (Cytochrome b); ALU99153.1 (Cytochrome C1 family protein); ALU99367.1 (Fatty acid biosynthesis transcriptional regulator); ALU99540.1 (Peptidase M16 inactive domain protein); ALV00073.1 (Hypothetical protein); ALV00083.1 (Hypothetical protein); ALV00084.1 (Hypothetical protein); ALV00093.1 (Hypothetical protein); yceG (Putative aminodeoxychorismate lyase); plsC (1-acyl-sn-glycerol-3-phosphate acyltransferase); ALV00157.1 (Peptidase M16 inactive domain protein); fabF (3-oxoacyl-[acyl-carrier-protein] synthase 2); acpP (Acyl carrier protein); fabG (3-oxoacyl-[acyl-carrier-protein] reductase FabG); der (GTPase Der); plsY (Glycerol-3-phosphate acyltransferase); fdx (Ferredoxin); yfhL (Putative ferredoxin-like protein YfhL); plsX (Phosphate acyltransferase); fabH_2 (3-oxoacyl-[acyl-carrier-protein] synthase 3); dgkA (Diacylglycerol kinase); fabD (Malonyl CoA-acyl carrier protein transacylase)
Mixed, incl. Ubiquinone, and Quorum sensing: appA (Oligopeptide-binding protein AppA precursor); dppB (Dipeptide transport system permease protein DppB); dppC (Dipeptide transport system permease protein DppC); oppD (Oligopeptide transport ATP-binding protein OppD); nikE (Nickel import ATP-binding protein NikE); ndhC (NAD(P)H-quinone oxidoreductase subunit 3); nqo6 (NADH-quinone oxidoreductase subunit 6); nuoC1 (NADH-quinone oxidoreductase subunit C 1); nuoD (NADH-quinone oxidoreductase subunit D); ALU98746.1 (Hypothetical protein); ALU98747.1 (Hypothetical protein); hndD (NADP-reducing hydrogenase subunit HndC); nuoH (NADH-quinone oxidoreductase subunit H); nuoI (NADH-quinone oxidoreductase subunit I); nuoJ (NADH-quinone oxidoreductase subunit J); nuoK (NADH-quinone oxidoreductase subunit K); nuoL (NADH-quinone oxidoreductase subunit 12); nuoM (NADH-quinone oxidoreductase subunit M); nuoN (NADH-quinone oxidoreductase subunit N); ALU98756.1 (Hypothetical protein); ALU99018.1 (Hypothetical protein); petA (Ubiquinol-cytochrome c reductase iron-sulfur subunit); petB (Cytochrome b); ALU99153.1 (Cytochrome C1 family protein); ALU99540.1 (Peptidase M16 inactive domain protein); ALV00073.1 (Hypothetical protein); ALV00083.1 (Hypothetical protein); ALV00084.1 (Hypothetical protein); ALV00093.1 (Hypothetical protein); yceG (Putative aminodeoxychorismate lyase); ALV00157.1 (Peptidase M16 inactive domain protein); acpP (Acyl carrier protein); fdx (Ferredoxin); yfhL (Putative ferredoxin-like protein YfhL)
Mixed, incl. Ubiquinone, and Quorum sensing: appA (Oligopeptide-binding protein AppA precursor); dppB (Dipeptide transport system permease protein DppB); dppC (Dipeptide transport system permease protein DppC); oppD (Oligopeptide transport ATP-binding protein OppD); nikE (Nickel import ATP-binding protein NikE); ndhC (NAD(P)H-quinone oxidoreductase subunit 3); nqo6 (NADH-quinone oxidoreductase subunit 6); nuoC1 (NADH-quinone oxidoreductase subunit C 1); nuoD (NADH-quinone oxidoreductase subunit D); ALU98746.1 (Hypothetical protein); ALU98747.1 (Hypothetical protein); hndD (NADP-reducing hydrogenase subunit HndC); nuoH (NADH-quinone oxidoreductase subunit H); nuoI (NADH-quinone oxidoreductase subunit I); nuoJ (NADH-quinone oxidoreductase subunit J); nuoK (NADH-quinone oxidoreductase subunit K); nuoL (NADH-quinone oxidoreductase subunit 12); nuoM (NADH-quinone oxidoreductase subunit M); nuoN (NADH-quinone oxidoreductase subunit N); ALU98756.1 (Hypothetical protein); ALU99018.1 (Hypothetical protein); petA (Ubiquinol-cytochrome c reductase iron-sulfur subunit); petB (Cytochrome b); ALU99153.1 (Cytochrome C1 family protein); ALU99540.1 (Peptidase M16 inactive domain protein); ALV00157.1 (Peptidase M16 inactive domain protein); acpP (Acyl carrier protein); fdx (Ferredoxin); yfhL (Putative ferredoxin-like protein YfhL)
Oxidoreductase activity, acting on NAD(P)H, quinone or similar compound as acceptor, and Respirasome: ndhC (NAD(P)H-quinone oxidoreductase subunit 3); nqo6 (NADH-quinone oxidoreductase subunit 6); nuoC1 (NADH-quinone oxidoreductase subunit C 1); nuoD (NADH-quinone oxidoreductase subunit D); ALU98747.1 (Hypothetical protein); hndD (NADP-reducing hydrogenase subunit HndC); nuoH (NADH-quinone oxidoreductase subunit H); nuoI (NADH-quinone oxidoreductase subunit I); nuoJ (NADH-quinone oxidoreductase subunit J); nuoK (NADH-quinone oxidoreductase subunit K); nuoL (NADH-quinone oxidoreductase subunit 12); nuoM (NADH-quinone oxidoreductase subunit M); nuoN (NADH-quinone oxidoreductase subunit N); ALU99018.1 (Hypothetical protein); petA (Ubiquinol-cytochrome c reductase iron-sulfur subunit); petB (Cytochrome b); ALU99153.1 (Cytochrome C1 family protein); ALU99540.1 (Peptidase M16 inactive domain protein); ALV00157.1 (Peptidase M16 inactive domain protein); acpP (Acyl carrier protein); fdx (Ferredoxin); yfhL (Putative ferredoxin-like protein YfhL)
Oxidoreductase activity, acting on NAD(P)H, quinone or similar compound as acceptor, and NADH dehydrogenase complex: ndhC (NAD(P)H-quinone oxidoreductase subunit 3); nqo6 (NADH-quinone oxidoreductase subunit 6); nuoC1 (NADH-quinone oxidoreductase subunit C 1); nuoD (NADH-quinone oxidoreductase subunit D); ALU98747.1 (Hypothetical protein); hndD (NADP-reducing hydrogenase subunit HndC); nuoH (NADH-quinone oxidoreductase subunit H); nuoI (NADH-quinone oxidoreductase subunit I); nuoJ (NADH-quinone oxidoreductase subunit J); nuoK (NADH-quinone oxidoreductase subunit K); nuoL (NADH-quinone oxidoreductase subunit 12); nuoM (NADH-quinone oxidoreductase subunit M); nuoN (NADH-quinone oxidoreductase subunit N); fdx (Ferredoxin); yfhL (Putative ferredoxin-like protein YfhL)
Oxidoreductase activity, acting on NAD(P)H, quinone or similar compound as acceptor: ndhC (NAD(P)H-quinone oxidoreductase subunit 3); nqo6 (NADH-quinone oxidoreductase subunit 6); nuoC1 (NADH-quinone oxidoreductase subunit C 1); nuoD (NADH-quinone oxidoreductase subunit D); nuoH (NADH-quinone oxidoreductase subunit H); nuoJ (NADH-quinone oxidoreductase subunit J); nuoK (NADH-quinone oxidoreductase subunit K); nuoL (NADH-quinone oxidoreductase subunit 12); nuoM (NADH-quinone oxidoreductase subunit M); nuoN (NADH-quinone oxidoreductase subunit N)
ATP synthesis coupled electron transport, and [NiFe]-hydrogenase, large subunit: nuoD (NADH-quinone oxidoreductase subunit D); nuoH (NADH-quinone oxidoreductase subunit H); nuoK (NADH-quinone oxidoreductase subunit K); nuoL (NADH-quinone oxidoreductase subunit 12); nuoM (NADH-quinone oxidoreductase subunit M)
Peptidase M16, C-terminal, and Respiratory chain: petA (Ubiquinol-cytochrome c reductase iron-sulfur subunit); petB (Cytochrome b); ALU99153.1 (Cytochrome C1 family protein); ALU99540.1 (Peptidase M16 inactive domain protein); ALV00157.1 (Peptidase M16 inactive domain protein)
Sigma-54 interaction domain, ATP-binding site 1, and Nickel cation transmembrane transporter activity: appA (Oligopeptide-binding protein AppA precursor); dppB (Dipeptide transport system permease protein DppB); dppC (Dipeptide transport system permease protein DppC); oppD (Oligopeptide transport ATP-binding protein OppD); nikE (Nickel import ATP-binding protein NikE)
Mixed, incl. Lytic endotransglycosylase activity, and Signal: ALV00073.1 (Hypothetical protein); ALV00083.1 (Hypothetical protein); ALV00084.1 (Hypothetical protein); ALV00093.1 (Hypothetical protein); yceG (Putative aminodeoxychorismate lyase)
Mixed, incl. Fatty acid synthase activity, and Phospholipid metabolism: fabI (Enoyl-[acyl-carrier-protein] reductase [NADH] FabI); cdsA (Phosphatidate cytidylyltransferase); fabH_1 (3-oxoacyl-[acyl-carrier-protein] synthase 3); ALU99020.1 (Hypothetical protein); ALU99021.1 (Hypothetical protein); ALU99022.1 (Methyltransferase domain protein); ALU99023.1 (Hypothetical protein); ALU99024.1 (Aminoglycoside 3-N-acetyltransferase); gpsA (Glycerol-3-phosphate dehydrogenase [NAD(P)+]); ALU99367.1 (Fatty acid biosynthesis transcriptional regulator); plsC (1-acyl-sn-glycerol-3-phosphate acyltransferase); fabF (3-oxoacyl-[acyl-carrier-protein] synthase 2); fabG (3-oxoacyl-[acyl-carrier-protein] reductase FabG); der (GTPase Der); plsY (Glycerol-3-phosphate acyltransferase); plsX (Phosphate acyltransferase); fabH_2 (3-oxoacyl-[acyl-carrier-protein] synthase 3); dgkA (Diacylglycerol kinase); fabD (Malonyl CoA-acyl carrier protein transacylase)
Mixed, incl. Fatty acid synthase activity, and Valine, leucine and isoleucine degradation: fabI (Enoyl-[acyl-carrier-protein] reductase [NADH] FabI); fabH_1 (3-oxoacyl-[acyl-carrier-protein] synthase 3); ALU99020.1 (Hypothetical protein); ALU99021.1 (Hypothetical protein); ALU99022.1 (Methyltransferase domain protein); ALU99023.1 (Hypothetical protein); ALU99024.1 (Aminoglycoside 3-N-acetyltransferase); ALU99367.1 (Fatty acid biosynthesis transcriptional regulator); fabF (3-oxoacyl-[acyl-carrier-protein] synthase 2); fabG (3-oxoacyl-[acyl-carrier-protein] reductase FabG); fabH_2 (3-oxoacyl-[acyl-carrier-protein] synthase 3); fabD (Malonyl CoA-acyl carrier protein transacylase)
Fatty acid synthase activity: fabH_1 (3-oxoacyl-[acyl-carrier-protein] synthase 3); fabF (3-oxoacyl-[acyl-carrier-protein] synthase 2); fabG (3-oxoacyl-[acyl-carrier-protein] reductase FabG); fabH_2 (3-oxoacyl-[acyl-carrier-protein] synthase 3); fabD (Malonyl CoA-acyl carrier protein transacylase)
Mixed, incl. Valine, leucine and isoleucine degradation, and Acyl carrier activity: ALU99020.1 (Hypothetical protein); ALU99021.1 (Hypothetical protein); ALU99022.1 (Methyltransferase domain protein); ALU99023.1 (Hypothetical protein); ALU99024.1 (Aminoglycoside 3-N-acetyltransferase)
Glycerolipid metabolism: cdsA (Phosphatidate cytidylyltransferase); plsC (1-acyl-sn-glycerol-3-phosphate acyltransferase); plsY (Glycerol-3-phosphate acyltransferase); plsX (Phosphate acyltransferase); dgkA (Diacylglycerol kinase)
Mixed, incl. Amidase activity, and Manganese ion transport: ALU98797.1 (Hypothetical protein); coaE (Dephospho-CoA kinase); ALU98801.1 (Hypothetical protein); acpS (Holo-[acyl-carrier-protein] synthase); mntP (Putative manganese efflux pump MntP)
Mixed, incl. RNA degradation, and Lipopolysaccharide transport: rppH (RNA pyrophosphohydrolase); ALU99049.1 (DNA replication regulator); ALU99053.1 (Hypothetical protein); tlyA (16S/23S rRNA (cytidine-2'-O)-methyltransferase TlyA); cmoA (tRNA (cmo5U34)-methyltransferase); ALU99071.1 (Uracil DNA glycosylase superfamily protein); pnp (Polyribonucleotide nucleotidyltransferase); lptD (LPS-assembly protein LptD precursor); ALU99074.1 (RDD family protein); ALU99077.1 (16S ribosomal RNA methyltransferase KsgA/Dim1 family protein); ALU99124.1 (ComEC family competence protein); yohD_1 (Inner membrane protein YohD); rny (Ribonuclease Y); cmoB (tRNA (mo5U34)-methyltransferase); truA (tRNA pseudouridine synthase A); ALU99518.1 (Putative permease YjgP/YjgQ family protein); ALU99521.1 (Hypothetical protein); lptB_2 (Lipopolysaccharide export system ATP-binding protein LptB); rsmF (Ribosomal RNA small subunit methyltransferase F); yqgF (Putative Holliday junction resolvase); smf (Hypothetical protein); ALU99682.1 (Divergent polysaccharide deacetylase); rnr (Ribonuclease R); nudK (GDP-mannose pyrophosphatase NudK); ALV00304.1 (Putative permease YjgP/YjgQ family protein); nnr (Bifunctional NAD(P)H-hydrate repair enzyme Nnr); ALV00586.1 (NYN domain protein); comM (Competence protein ComM)
Mixed, incl. NUDIX hydrolase domain, and tRNA wobble uridine modification: rppH (RNA pyrophosphohydrolase); ALU99049.1 (DNA replication regulator); ALU99053.1 (Hypothetical protein); tlyA (16S/23S rRNA (cytidine-2'-O)-methyltransferase TlyA); cmoA (tRNA (cmo5U34)-methyltransferase); cmoB (tRNA (mo5U34)-methyltransferase); rsmF (Ribosomal RNA small subunit methyltransferase F); yqgF (Putative Holliday junction resolvase); smf (Hypothetical protein); ALU99682.1 (Divergent polysaccharide deacetylase); rnr (Ribonuclease R); nudK (GDP-mannose pyrophosphatase NudK); nnr (Bifunctional NAD(P)H-hydrate repair enzyme Nnr); ALV00586.1 (NYN domain protein); comM (Competence protein ComM)
Mixed, incl. NYN domain, and Glycoside hydrolase/deacetylase, beta/alpha-barrel: rsmF (Ribosomal RNA small subunit methyltransferase F); yqgF (Putative Holliday junction resolvase); smf (Hypothetical protein); ALU99682.1 (Divergent polysaccharide deacetylase); ALV00586.1 (NYN domain protein); comM (Competence protein ComM)
tRNA wobble uridine modification, and S4 RNA-binding domain: ALU99049.1 (DNA replication regulator); ALU99053.1 (Hypothetical protein); tlyA (16S/23S rRNA (cytidine-2'-O)-methyltransferase TlyA); cmoA (tRNA (cmo5U34)-methyltransferase); cmoB (tRNA (mo5U34)-methyltransferase)
Mixed, incl. Lipopolysaccharide transport, and K homology RNA-binding domain: ALU99071.1 (Uracil DNA glycosylase superfamily protein); pnp (Polyribonucleotide nucleotidyltransferase); lptD (LPS-assembly protein LptD precursor); ALU99074.1 (RDD family protein); ALU99077.1 (16S ribosomal RNA methyltransferase KsgA/Dim1 family protein); ALU99124.1 (ComEC family competence protein); yohD_1 (Inner membrane protein YohD); rny (Ribonuclease Y); truA (tRNA pseudouridine synthase A); ALU99518.1 (Putative permease YjgP/YjgQ family protein); ALU99521.1 (Hypothetical protein); lptB_2 (Lipopolysaccharide export system ATP-binding protein LptB); ALV00304.1 (Putative permease YjgP/YjgQ family protein)
Permease LptG/LptF-related, and tRNA pseudouridine synthesis: truA (tRNA pseudouridine synthase A); ALU99518.1 (Putative permease YjgP/YjgQ family protein); ALU99521.1 (Hypothetical protein); lptB_2 (Lipopolysaccharide export system ATP-binding protein LptB); ALV00304.1 (Putative permease YjgP/YjgQ family protein)
Mixed, incl. Uracil-DNA glycosylase-like, and Ribosomal RNA adenine dimethylase: ALU99071.1 (Uracil DNA glycosylase superfamily protein); pnp (Polyribonucleotide nucleotidyltransferase); lptD (LPS-assembly protein LptD precursor); ALU99074.1 (RDD family protein); ALU99077.1 (16S ribosomal RNA methyltransferase KsgA/Dim1 family protein)
rRNA-binding: rpsD (30S ribosomal protein S4); rpsK (30S ribosomal protein S11); rpsM (30S ribosomal protein S13); rpsH (30S ribosomal protein S8); rpsZ (30S ribosomal protein S14 type Z); rpsQ (30S ribosomal protein S17); rpsC (30S ribosomal protein S3); rpsS (30S ribosomal protein S19); rplD (50S ribosomal protein L4); rpsJ (30S ribosomal protein S10)
Na+/H+ antiporter 1, and Peptidase M24: nhaA_1 (Na(+)/H(+) antiporter NhaA); nhaA_2 (Na(+)/H(+) antiporter NhaA); mepS (Murein DD-endopeptidase MepS/Murein LD-carboxypeptidase precursor); murI (Glutamate racemase); map (Methionine aminopeptidase 1)
rRNA-binding: rpsH (30S ribosomal protein S8); rpsZ (30S ribosomal protein S14 type Z); rpsQ (30S ribosomal protein S17); rplD (50S ribosomal protein L4); rpsJ (30S ribosomal protein S10)
Mixed, incl. glycyl-tRNA aminoacylation, and Dihydrobiopterin metabolic process: glyS (Glycine--tRNA ligase beta subunit); ALU99613.1 (Putative reductase); aroH (Phospho-2-dehydro-3-deoxyheptonate aldolase); hiuH (5-hydroxyisourate hydrolase precursor); rluD_2 (Ribosomal large subunit pseudouridine synthase D); smc (Chromosome partition protein Smc); ALU99625.1 (GTP cyclohydrolase 1 type 2); glyQ (Glycine--tRNA ligase alpha subunit); ALU99627.1 (Hypothetical protein); yhbU (Putative protease YhbU precursor); ALU99630.1 (Hypothetical protein)
Mixed, incl. Dihydrobiopterin metabolic process, and Pseudouridine synthase, RluA-like, conserved site: rluD_2 (Ribosomal large subunit pseudouridine synthase D); smc (Chromosome partition protein Smc); ALU99625.1 (GTP cyclohydrolase 1 type 2); ALU99627.1 (Hypothetical protein); yhbU (Putative protease YhbU precursor); ALU99630.1 (Hypothetical protein)
Mixed, incl. Ubiquinone and other terpenoid-quinone biosynthesis, and Queuosine metabolic process: queC (7-cyano-7-deazaguanine synthase); mqnE_1 (Aminodeoxyfutalosine synthase); mqnA (Hypothetical protein); queA (S-adenosylmethionine:tRNA ribosyltransferase-isomerase); tgt (Queuine tRNA-ribosyltransferase); pad1 (Putative aromatic acid decarboxylase); ubiD (3-octaprenyl-4-hydroxybenzoate carboxy-lyase); mqnE_2 (Aminodeoxyfutalosine synthase); ALV00484.1 (Hypothetical protein); alaC (Glutamate-pyruvate aminotransferase AlaC); ALV00487.1 (Hypothetical protein); ALV00488.1 (Hypothetical protein); rlmB (23S rRNA (guanosine-2'-O-)-methyltransferase RlmB); rsmI (Ribosomal RNA small subunit methyltransferase I); rsmE (Ribosomal RNA small subunit methyltransferase E); ALV00493.1 (Hypothetical protein); ALV00494.1 (Hypothetical protein); ALV00495.1 (6-pyruvoyl tetrahydropterin synthase); queE (7-carboxy-7-deazaguanine synthase); ALV00498.1 (Hypothetical protein); ALV00499.1 (Hypothetical protein); ubiA (4-hydroxybenzoate octaprenyltransferase); miaA (tRNA dimethylallyltransferase); mqnD (1,4-dihydroxy-6-naphtoate synthase); queF (NADPH-dependent 7-cyano-7-deazaguanine reductase)
Mixed, incl. Queuosine metabolic process, and Alpha/beta knot methyltransferases: queC (7-cyano-7-deazaguanine synthase); queA (S-adenosylmethionine:tRNA ribosyltransferase-isomerase); tgt (Queuine tRNA-ribosyltransferase); ALV00484.1 (Hypothetical protein); alaC (Glutamate-pyruvate aminotransferase AlaC); ALV00487.1 (Hypothetical protein); ALV00488.1 (Hypothetical protein); rlmB (23S rRNA (guanosine-2'-O-)-methyltransferase RlmB); rsmI (Ribosomal RNA small subunit methyltransferase I); rsmE (Ribosomal RNA small subunit methyltransferase E); ALV00493.1 (Hypothetical protein); ALV00494.1 (Hypothetical protein); ALV00495.1 (6-pyruvoyl tetrahydropterin synthase); queE (7-carboxy-7-deazaguanine synthase); ALV00498.1 (Hypothetical protein); ALV00499.1 (Hypothetical protein); miaA (tRNA dimethylallyltransferase); queF (NADPH-dependent 7-cyano-7-deazaguanine reductase)
Mixed, incl. Alpha/beta knot methyltransferases, and Cytochrome C oxidase, cbb3-type, subunit III: ALV00484.1 (Hypothetical protein); alaC (Glutamate-pyruvate aminotransferase AlaC); ALV00487.1 (Hypothetical protein); ALV00488.1 (Hypothetical protein); rlmB (23S rRNA (guanosine-2'-O-)-methyltransferase RlmB); rsmI (Ribosomal RNA small subunit methyltransferase I); rsmE (Ribosomal RNA small subunit methyltransferase E); ALV00493.1 (Hypothetical protein); ALV00494.1 (Hypothetical protein); ALV00498.1 (Hypothetical protein); ALV00499.1 (Hypothetical protein); miaA (tRNA dimethylallyltransferase)
Mixed, incl. Cytochrome C oxidase, cbb3-type, subunit III , and Alpha/beta knot methyltransferases: rsmE (Ribosomal RNA small subunit methyltransferase E); ALV00493.1 (Hypothetical protein); ALV00494.1 (Hypothetical protein); ALV00498.1 (Hypothetical protein); ALV00499.1 (Hypothetical protein)
Mixed, incl. SpoU rRNA Methylase family, and Restriction endonuclease type II-like: ALV00484.1 (Hypothetical protein); alaC (Glutamate-pyruvate aminotransferase AlaC); ALV00487.1 (Hypothetical protein); ALV00488.1 (Hypothetical protein); rlmB (23S rRNA (guanosine-2'-O-)-methyltransferase RlmB); rsmI (Ribosomal RNA small subunit methyltransferase I)
Queuosine metabolic process: queC (7-cyano-7-deazaguanine synthase); queA (S-adenosylmethionine:tRNA ribosyltransferase-isomerase); tgt (Queuine tRNA-ribosyltransferase); ALV00495.1 (6-pyruvoyl tetrahydropterin synthase); queE (7-carboxy-7-deazaguanine synthase); queF (NADPH-dependent 7-cyano-7-deazaguanine reductase)
